A KEGG organism pathway
Organism: Bordetella hinzii (Prokaryotes > Bacteria > Betaproteobacteria > Bordetella)
Genes are placed on KEGG's reference pathway by orthology. The organism may not use every step.

## Interactions and regulation (reference wiring, genes placed by orthology)
  Key: -> activation, -| inhibition, => induced expression, =| repressed expression, --- binding, -+- dissociation, ..> indirect effect, -/- lost interaction, ... state change.
  yvqK -> Cob(II)alamin (binding/association)

## Genes
  yvqK (ACR54_00162): Cob(I)yrinic acid a,c-diamide adenosyltransferase [K00798; EC 2.5.1.17]
  metH (ACR54_04190): Methionine synthase [K00548; EC 2.1.1.13]

Name of this pathway: Cobalamin transport and metabolism - Bordetella hinzii
KEGG pathway bhz04980
Class: Organismal Systems > Digestive system
